A KEGG organism pathway
Organism: Bacteroides caccae (Prokaryotes > Bacteria > Bacteroidota > Bacteroides)
The steps and any description are KEGG's general ones. This genome's genes are matched to them by orthology.

## Genes
* recJ (CGC64_06405): single-stranded-DNA-specific exonuclease RecJ [K07462; EC 3.1.-.-]
* CGC64_15780: single-stranded DNA-binding protein [K03111]
* CGC64_07615: DNA replication and repair protein RecF [K03629]
* recO (CGC64_04770): DNA repair protein RecO [K03584]
* CGC64_11755: recombination protein RecR [K06187]
* recA (CGC64_09130): recombinase RecA [K03553]
* CGC64_03910: DNA polymerase I [K02335; EC 2.7.7.7]
* CGC64_17790: Holliday junction branch migration protein RuvA [K03550]
* CGC64_04020: Holliday junction branch migration DNA helicase RuvB [K03551; EC 5.6.2.4]
* CGC64_16430: crossover junction endodeoxyribonuclease RuvC [K01159; EC 3.1.21.10]
* CGC64_02070: transcriptional regulator [K03655; EC 5.6.2.4]
* CGC64_06325: DNA helicase RecG [K03655; EC 5.6.2.4]
* CGC64_00285: DNA polymerase III subunit alpha [K02337; EC 2.7.7.7]
* dnaN (CGC64_15065): DNA polymerase III subunit beta [K02338; EC 2.7.7.7]
* CGC64_16310: DNA polymerase III subunit gamma/tau [K02343; EC 2.7.7.7]
* holA (CGC64_13700): DNA polymerase III subunit delta [K02340; EC 2.7.7.7]
* CGC64_05875: DNA polymerase III subunit delta [K02341; EC 2.7.7.7]
* CGC64_15470: DNA polymerase III subunit epsilon [K02342; EC 2.7.7.7]
* CGC64_15060: DNA polymerase III subunit epsilon [K02342; EC 2.7.7.7]
* priA (CGC64_01965): primosomal protein N' [K04066; EC 5.6.2.4]

This pathway is Homologous recombination - Bacteroides caccae.
KEGG pathway bcac03440
Class: Genetic Information Processing > Replication and repair

Homologous recombination (HR) is essential for the accurate repair of DNA double-strand breaks (DSBs), potentially lethal lesions. HR takes place in the late S-G2 phase of the cell cycle and involves the generation of a single-stranded region of DNA, followed by strand invasion, formation of a Holliday junction, DNA synthesis using the intact strand as a template, branch migration and resolution. It is investigated that RecA/Rad51 family proteins play a central role. The breast cancer susceptibility protein Brca2 and the RecQ helicase BLM (Bloom syndrome mutated) are tumor suppressors that maintain genome integrity, at least in part, through HR.
